MapMan bin: RNA biosynthesis > RNA polymerase II-dependent transcription > transcription initiation > TFIIh basal transcription factor complex
Species: Miscanthus sinensis
Database: MapMan bin assignment (PLAZA 5.0)
Identifier: 15.3.3.5
Parent bin: RNA biosynthesis > RNA polymerase II-dependent transcription > transcription initiation
Child terms with annotated genes: RNA biosynthesis > RNA polymerase II-dependent transcription > transcription initiation > TFIIh basal transcription factor complex > core module (17); RNA biosynthesis > RNA polymerase II-dependent transcription > transcription initiation > TFIIh basal transcription factor complex > CAK kinase module (7)

RNA biosynthesis > RNA polymerase II-dependent transcription > transcription initiation > TFIIh basal transcription factor complex > core module (17):
Misin05G209200 Misin06G227700 Misin07G024200 Misin07G169500 Misin08G022000 Misin11G137600 Misin11G264200 Misin12G144200 Misin12G277200 Misin13G024500 Misin16G009900 Misin16G010300 Misin16G055400 Misin16G123400 Misin17G015300 Misin17G051500 Misin17G118800

RNA biosynthesis > RNA polymerase II-dependent transcription > transcription initiation > TFIIh basal transcription factor complex > CAK kinase module (7):
- Misin01G077700
- Misin02G077400
- Misin07G239400
- Misin13G176000
- Misin16G130000
- Misin17G130200
- Misin18G081500
